Lipoprotein biosynthesis (diacylglyceryl transfer) in Hymenobacter ginkgonis

Class: Protein modification. Proteins placed by automatic annotation (unreviewed entries).

Member: phosphatidylglycerol--prolipoprotein diacylglyceryl transferase (EC 2.5.1.145). Genes: lgt (GO988_19110, A0A7K1TJD0)
  L-cysteinyl-[prolipoprotein] + a 1,2-diacyl-sn-glycero-3-phospho-(1'-sn-glycerol) = an S-1,2-diacyl-sn-glyceryl-L-cysteinyl-[prolipoprotein] + sn-glycerol 1-phosphate + H(+) [RHEA:56712]
